Pathway: Propanoate metabolism - Actinobacillus indolicus
KEGG pathway aio00640
Organism: Actinobacillus indolicus (Prokaryotes > Bacteria > other Gammaproteobacteria > Actinobacillus)
Projected from a reference pathway through KEGG orthologs, so not all of it need apply to this organism.
Class: Metabolism > Carbohydrate metabolism

Reactions
* Propenoyl-CoA <=> 3-Hydroxypropionyl-CoA. 3-Hydroxypropionyl-CoA <=> Propenoyl-CoA + H2O (R03045, EC 4.2.1.17). Catalysed by 3-hydroxyacyl-CoA dehydrogenase / enoyl-CoA hydratase / 3-hydroxybutyryl-CoA epimerase: EXH44_09595.
* (Z)-But-2-ene-1,2,3-tricarboxylate <=> (2S,3R)-3-Hydroxybutane-1,2,3-tricarboxylate. (2S,3R)-3-Hydroxybutane-1,2,3-tricarboxylate <=> (Z)-But-2-ene-1,2,3-tricarboxylate + H2O (R04425, EC 4.2.1.99). Catalysed by aconitate hydratase 2 / 2-methylisocitrate dehydratase: acnB (EXH44_00405).
* Propanoyl-CoA <=> Propionyladenylate. Propionyladenylate + CoA <=> AMP + Propanoyl-CoA (R00926, EC 6.2.1.1). Catalysed by acetyl-CoA synthetase: acs (EXH44_06590).
* Propionyladenylate <=> Propanoate. ATP + Propanoate <=> Diphosphate + Propionyladenylate (R01354, EC 6.2.1.1). Catalysed by acetyl-CoA synthetase: acs.
* Propanoyl phosphate <=> Propanoyl-CoA. Propanoyl-CoA + Orthophosphate <=> Propanoyl phosphate + CoA (R00921, EC 2.3.1.8). Catalysed by phosphate acetyltransferase: EXH44_00210.
* 2-Oxobutanoate <=> Propanoyl-CoA. 2-Oxobutanoate + CoA <=> Propanoyl-CoA + Formate (R06987, EC 2.3.1.54). Catalysed by formate C-acetyltransferase: pflB (EXH44_07435).
* Enzyme N6-(dihydrolipoyl)lysine => Enzyme N6-(lipoyl)lysine. Enzyme N6-(dihydrolipoyl)lysine + NAD+ <=> Enzyme N6-(lipoyl)lysine + NADH + H+ (R07618, EC 1.8.1.4). Catalysed by dihydrolipoyl dehydrogenase: lpdA (EXH44_00145).
* Propanoate <=> Propanoyl phosphate. ATP + Propanoate <=> ADP + Propanoyl phosphate (R01353, EC 2.7.2.1). Catalysed by acetate kinase: EXH44_00205, EXH44_04370.
* Acetyl-CoA => Malonyl-CoA. ATP + Acetyl-CoA + HCO3- <=> ADP + Orthophosphate + Malonyl-CoA (R00742, EC 6.4.1.2). Catalysed by acetyl-CoA carboxylase, biotin carboxylase subunit: accC (EXH44_06440); acetyl-CoA carboxylase carboxyl transferase subunit alpha: accA (EXH44_05750); acetyl-CoA carboxylase carboxyl transferase subunit beta: accD (EXH44_00160); acetyl-CoA carboxylase biotin carboxyl carrier protein: EXH44_00865, EXH44_06435.
* Succinate <=> Succinyl-CoA. ATP + Succinate + CoA <=> ADP + Orthophosphate + Succinyl-CoA (R00405, EC 6.2.1.5). Catalysed by succinyl-CoA synthetase alpha subunit: sucD (EXH44_10500); succinyl-CoA synthetase beta subunit: sucC (EXH44_10505).
* Glycerone phosphate => Methylglyoxal. Glycerone phosphate <=> Methylglyoxal + Orthophosphate (R01016, EC 4.2.3.3). Catalysed by methylglyoxal synthase: mgsA (EXH44_06180).
* Propane-1,2-diol <=> (S)-Lactaldehyde. Propane-1,2-diol + NAD+ <=> (S)-Lactaldehyde + NADH + H+ (R02257, EC 1.1.1.77). Catalysed by lactaldehyde reductase: fucO (EXH44_05485).
